Glycine biosynthesis in Amycolatopsis rifamycinica

Class: Amino-acid biosynthesis. Proteins placed by automatic annotation (unreviewed entries).

Sub-pathway: glycine from L-serine
Step 1 of 1: glycine hydroxymethyltransferase (EC 2.1.2.1). Genes: glyA (DV20_20045, A0A066U825), glyA (DV20_15420, A0A066UAZ0)
  (6R)-5,10-methylene-5,6,7,8-tetrahydrofolate + glycine + H2O = (6S)-5,6,7,8-tetrahydrofolate + L-serine [RHEA:15481]
